Pathway: Vancomycin resistance - Gymnodinialimonas ceratoperidinii
KEGG pathway gce01502
Organism: Gymnodinialimonas ceratoperidinii (Prokaryotes > Bacteria > Alphaproteobacteria > Gymnodinialimonas)
The steps and any description are KEGG's general ones. This genome's genes are matched to them by orthology.
Class: Human Diseases > Drug resistance: antimicrobial

## Genes
* KYE46_08665: D-alanine--D-alanine ligase [K01921; EC 6.3.2.4]
* alr (KYE46_12850): alanine racemase [K01775; EC 5.1.1.1]
* murF (KYE46_08605): UDP-N-acetylmuramoyl-tripeptide--D-alanyl-D-alanine ligase [K01929; EC 6.3.2.10]
* mraY (KYE46_08610): phospho-N-acetylmuramoyl-pentapeptide-transferase [K01000; EC 2.7.8.13]
* KYE46_08625: UDP-N-acetylglucosamine--N-acetylmuramyl-(pentapeptide) pyrophosphoryl-undecaprenol N-acetylglucosamine transferase [K02563; EC 2.4.1.227]
